Pathway: Selenocompound metabolism - Chromohalobacter israelensis
KEGG pathway csa00450
Organism: Chromohalobacter israelensis (Prokaryotes > Bacteria > other Gammaproteobacteria > Chromohalobacter)
Derived from the reference map by orthology, which does not show that the pathway is active here.
Class: Metabolism > Metabolism of other amino acids

## Reactions
L-Selenocysteine => L-Alanine + Hydrogen selenide. L-Selenocysteine + Reduced acceptor <=> Hydrogen selenide + L-Alanine + Acceptor (R03599, EC 4.4.1.16). Catalysed by cysteine desulfurase / selenocysteine lyase: Csal_1236.
Hydrogen selenide => Selenophosphoric acid. ATP + Hydrogen selenide + H2O <=> AMP + Selenophosphoric acid + Orthophosphate (R03595, EC 2.7.9.3). Catalysed by selenide, water dikinase: Csal_0511.
Selenate => Adenylyl selenate. ATP + Selenate <=> Diphosphate + Adenylyl selenate (R04929, EC 2.7.7.4). Catalysed by bifunctional enzyme CysN/CysC: Csal_1687; sulfate adenylyltransferase subunit 1: Csal_2552; sulfate adenylyltransferase subunit 2: Csal_1686, Csal_2553.
L-Selenocystathionine => Selenohomocysteine. L-Selenocystathionine + H2O <=> Selenohomocysteine + Ammonia + Pyruvate (R04941, EC 4.4.1.13). Catalysed by cysteine-S-conjugate beta-lyase: Csal_3036.
Selenohomocysteine => L-Selenomethionine. Selenohomocysteine + 5-Methyltetrahydropteroyltri-L-glutamate <=> L-Selenomethionine + Tetrahydropteroyltri-L-glutamate (R09365, EC 2.1.1.13, 2.1.1.14). Catalysed by 5-methyltetrahydrofolate--homocysteine methyltransferase: Csal_1889; 5-methyltetrahydropteroyltriglutamate--homocysteine methyltransferase: Csal_0672.
L-Selenomethionine => Selenomethionyl-tRNA(Met). ATP + L-Selenomethionine + tRNA(Met) <=> AMP + Diphosphate + Selenomethionyl-tRNA(Met) (R04773, EC 6.1.1.10). Catalysed by methionyl-tRNA synthetase: Csal_2120.
Selenite => Hydrogen selenide. Hydrogen selenide + 3 NADP+ + 3 H2O <=> Selenite + 3 NADPH + 5 H+ (R03596, EC 1.8.1.9). Catalysed by thioredoxin reductase (NADPH): Csal_2959.
Methylselenic acid => Methaneselenol. 2 NADPH + 2 H+ + Methylselenic acid <=> 2 NADP+ + 2 H2O + Methaneselenol (R09372, EC 1.8.1.9). Catalysed by thioredoxin reductase (NADPH): Csal_2959.
